Valine, leucine and isoleucine degradation - Microbacterium triticisoli
KEGG pathway mimz00280
Organism: Microbacterium triticisoli (Prokaryotes > Bacteria > Actinomycetota > Microbacterium)
Genes are placed on KEGG's reference pathway by orthology. The organism may not use every step.
Only part of this genome's gene assignments is listed here.
Class: Metabolism > Amino acid metabolism

[Reactions]
* 4-Methyl-2-oxopentanoate + Thiamin diphosphate => 3-Methyl-1-hydroxybutyl-ThPP. 4-Methyl-2-oxopentanoate + Thiamin diphosphate <=> 3-Methyl-1-hydroxybutyl-ThPP + CO2 (R07601, EC 1.2.4.4). Catalysed by 2-oxoisovalerate dehydrogenase E1 component subunit alpha: pdhA (OED01_00300), pdhA (OED01_08570).
* 3-Methyl-1-hydroxybutyl-ThPP + Enzyme N6-(lipoyl)lysine <=> [Dihydrolipoyllysine-residue (2-methylpropanoyl)transferase] S-(3-methylbutanoyl)dihydrolipoyllysine + Thiamin diphosphate (R07602, EC 1.2.4.4). Catalysed by 2-oxoisovalerate dehydrogenase E1 component subunit alpha: pdhA.
* Enzyme N6-(dihydrolipoyl)lysine => Enzyme N6-(lipoyl)lysine. Enzyme N6-(dihydrolipoyl)lysine + NAD+ <=> Enzyme N6-(lipoyl)lysine + NADH + H+ (R07618, EC 1.8.1.4). Catalysed by dihydrolipoyl dehydrogenase: lpdA (OED01_07585), lpdA (OED01_10030).
* 3-Methyl-2-oxobutanoic acid + Thiamin diphosphate => 2-Methyl-1-hydroxypropyl-ThPP. 3-Methyl-2-oxobutanoic acid + Thiamin diphosphate <=> 2-Methyl-1-hydroxypropyl-ThPP + CO2 (R07599, EC 1.2.4.4). Catalysed by 2-oxoisovalerate dehydrogenase E1 component subunit alpha: pdhA.
* 2-Methyl-1-hydroxypropyl-ThPP + Enzyme N6-(lipoyl)lysine <=> [Dihydrolipoyllysine-residue (2-methylpropanoyl)transferase] S-(2-methylpropanoyl)dihydrolipoyllysine + Thiamin diphosphate (R07600, EC 1.2.4.4). Catalysed by 2-oxoisovalerate dehydrogenase E1 component subunit alpha: pdhA.
* (S)-3-Methyl-2-oxopentanoic acid + Thiamin diphosphate => 2-Methyl-1-hydroxybutyl-ThPP. (S)-3-Methyl-2-oxopentanoic acid + Thiamin diphosphate <=> 2-Methyl-1-hydroxybutyl-ThPP + CO2 (R07603, EC 1.2.4.4). Catalysed by 2-oxoisovalerate dehydrogenase E1 component subunit alpha: pdhA.
* Enzyme N6-(lipoyl)lysine + 2-Methyl-1-hydroxybutyl-ThPP => [Dihydrolipoyllysine-residue (2-methylpropanoyl)transferase] S-(2-methylbutanoyl)dihydrolipoyllysine + Thiamin diphosphate. 2-Methyl-1-hydroxybutyl-ThPP + Enzyme N6-(lipoyl)lysine <=> [Dihydrolipoyllysine-residue (2-methylpropanoyl)transferase] S-(2-methylbutanoyl)dihydrolipoyllysine + Thiamin diphosphate (R07604, EC 1.2.4.4). Catalysed by 2-oxoisovalerate dehydrogenase E1 component subunit alpha: pdhA.
* L-3-Aminoisobutanoate <=> (S)-Methylmalonate semialdehyde. L-3-Aminoisobutanoate + 2-Oxoglutarate <=> (S)-Methylmalonate semialdehyde + L-Glutamate (R04188, EC 2.6.1.22). Catalysed by 4-aminobutyrate aminotransferase / (S)-3-amino-2-methylpropionate transaminase / 5-aminovalerate transaminase: gabT (OED01_03630).
